7,8-dihydroneopterin triphosphate biosynthesis in Pseudidiomarina aestuarii

Class: Cofactor biosynthesis. Proteins placed by automatic annotation (unreviewed entries).

Sub-pathway: 7,8-dihydroneopterin triphosphate from GTP
Step 1 of 1: GTP cyclohydrolase I (EC 3.5.4.16). Genes: folE2 (CWE22_06055, A0A7Z6ZVT6)
  GTP + H2O = 7,8-dihydroneopterin 3'-triphosphate + formate + H(+) [RHEA:17473]
